Pantothenate and CoA biosynthesis in Halorhabdus utahensis DSM 12940
Subsystem of KBase model GCF_000023945.1, a genome-scale metabolic model of Halorhabdus utahensis DSM 12940. It holds 11 reactions and 9 genes.
The model file names no subsystems; reactions are grouped by the subsystem or pathway that their identifiers have in BiGG, VMH, KEGG or MetaCyc, so a group may be only a fragment of its pathway.

reaction | equation | compartment | EC | gene rule | PMID
ATP:pantothenate 4'-phosphotransferase | ATP + PAN <-> ADP + H+ + 4-phosphopantothenate | cytosol | 2.7.1.33 | HUTA_RS13335 | -
(R)-4'-Phosphopantothenate:L-cysteine ligase | CTP + L-Cysteine + 4-phosphopantothenate -> PPi + CMP + 2 H+ + (R)-4'-Phosphopantothenoyl-L-cysteine | cytosol | 6.3.2.5 | coaBC [HUTA_RS02790] | -
N-[(R)-4'-Phosphopantothenoyl]-L-cysteine carboxy-lyase | H+ + (R)-4'-Phosphopantothenoyl-L-cysteine -> CO2 + Phosphopantetheine | cytosol | 4.1.1.36 | coaBC [HUTA_RS02790] | -
ATP:pantetheine-4'-phosphate adenylyltransferase | ATP + Phosphopantetheine <-> PPi + Dephospho-CoA | cytosol | 2.7.7.3 | HUTA_RS01985 | -
ATP:dephospho-CoA 3'-phosphotransferase | ATP + Dephospho-CoA -> ADP + CoA + H+ | cytosol | 2.7.1.24 | HUTA_RS10235 and HUTA_RS10240 | -
(R)-4'-Phosphopantothenate:L-cysteine ligase | ATP + L-Cysteine + 4-phosphopantothenate -> PPi + AMP + 2 H+ + (R)-4'-Phosphopantothenoyl-L-cysteine | cytosol | 6.3.2.5, 6.3.2.51 | coaBC [HUTA_RS02790] | -
(R)-Pantoate:NADP+ 2-oxidoreductase | NADP + Pantoate <-> NADPH + H+ + 2-Dehydropantoate | cytosol | 1.1.1.169 | ilvC [HUTA_RS03145] or HUTA_RS04420 | -
5,10-Methylenetetrahydrofolate:3-methyl-2-oxobutanoate hydroxymethyltransferase | H2O + 3-Methyl-2-oxobutanoate + 5-10-Methylenetetrahydrofolate <-> Tetrahydrofolate + 2-Dehydropantoate | cytosol | 2.1.2.11 | panB [HUTA_RS00910] | -
2,3-Dihydroxy-3-methylbutanoate:NADP+ oxidoreductase (isomerizing) | NADPH + H+ + ALCTT <-> NADP + 2,3-Dihydroxy-isovalerate | cytosol | 1.1.1.86 | ilvC [HUTA_RS03145] | -
2,3-Dihydroxy-3-methylbutanoate hydro-lyase | 2,3-Dihydroxy-isovalerate -> H2O + 3-Methyl-2-oxobutanoate | cytosol | 4.2.1.9 | ilvD [HUTA_RS03655] and ilvD [HUTA_RS11490] | -
CoA:apo-[acyl-carrier-protein] pantetheinephosphotransferase | CoA + apo-ACP -> Adenosine 3-5-bisphosphate + ACP | cytosol | 2.7.8.-, 2.7.8.7 | - | -